Organism: Lolium perenne
Source: MapMan bin assignment (PLAZA 5.0)

Mitochondrial dehydrogenase complex (10):
V3.Lp_chr4_0G18636, V3.Lp_chr7_0.1G6582, V3.Lp_chr7_0.1G1158, V3.Lp_chr1_0G4382, V3.Lp_chr6_0G15640, V3.Lp_chr3_0G11566, V3.Lp_chr7_0.1G2544, V3.Lp_chr7_0.1G96, V3.Lp_chr2_0G4004, V3.Lp_chr6_0G654

MapMan bin: Cellular respiration > pyruvate oxidation
Identifier: 2.2
Parent bin: Cellular respiration
Child terms with annotated genes: Cellular respiration > pyruvate oxidation > mitochondrial pyruvate dehydrogenase complex (10)
